L-lysine biosynthesis via DAP pathway in Carboxydocella thermautotrophica DSM 16521

Class: Amino-acid biosynthesis. Proteins placed by automatic annotation (unreviewed entries).

Sub-pathway: (S)-tetrahydrodipicolinate from L-aspartate
Step 1 of 4: aspartate kinase (EC 2.7.2.4). Genes: SAMN02745885_01144 (A0A1T4P5D2), SAMN02745885_01914 (A0A1T4R3H9), SAMN02745885_02203 (A0A1T4RNN6)
  L-aspartate + ATP = 4-phospho-L-aspartate + ADP [RHEA:23776]
Step 2 of 4: aspartate-semialdehyde dehydrogenase (EC 1.2.1.11). Genes: asd (SAMN02745885_01145, A0A1T4P5B5)
  L-aspartate 4-semialdehyde + phosphate + NADP(+) = 4-phospho-L-aspartate + NADPH + H(+) [RHEA:24284]
Step 3 of 4: 4-hydroxy-tetrahydrodipicolinate synthase (EC 4.3.3.7). Genes: dapA (SAMN02745885_01143, A0A1T4P5I8)
  L-aspartate 4-semialdehyde + pyruvate = (2S,4S)-4-hydroxy-2,3,4,5-tetrahydrodipicolinate + H2O + H(+) [RHEA:34171]
Step 4 of 4: 4-hydroxy-tetrahydrodipicolinate reductase (EC 1.17.1.8). Genes: dapB (SAMN02745885_01148, A0A1T4P6H8)
  (S)-2,3,4,5-tetrahydrodipicolinate + NAD(+) + H2O = (2S,4S)-4-hydroxy-2,3,4,5-tetrahydrodipicolinate + NADH + H(+) [RHEA:35323]
  (S)-2,3,4,5-tetrahydrodipicolinate + NADP(+) + H2O = (2S,4S)-4-hydroxy-2,3,4,5-tetrahydrodipicolinate + NADPH + H(+) [RHEA:35331]

Sub-pathway: LL-2,6-diaminopimelate from (S)-tetrahydrodipicolinate (aminotransferase route)
Step 1 of 1: LL-diaminopimelate aminotransferase (EC 2.6.1.83). Genes: dapL (SAMN02745885_00735, A0A1T4MX07)
  (2S,6S)-2,6-diaminopimelate + 2-oxoglutarate = (S)-2,3,4,5-tetrahydrodipicolinate + L-glutamate + H2O + H(+) [RHEA:23988]

Sub-pathway: DL-2,6-diaminopimelate from LL-2,6-diaminopimelate
Step 1 of 1: diaminopimelate epimerase (EC 5.1.1.7). Genes: dapF (SAMN02745885_00736, A0A1T4MX30)
  (2S,6S)-2,6-diaminopimelate = meso-2,6-diaminopimelate [RHEA:15393]

Sub-pathway: L-lysine from DL-2,6-diaminopimelate
Step 1 of 1: diaminopimelate decarboxylase (EC 4.1.1.20). Genes: lysA (SAMN02745885_00683, A0A1T4MSE0)
  meso-2,6-diaminopimelate + H(+) = L-lysine + CO2 [RHEA:15101]
